A KEGG organism pathway
Organism: Photorhabdus asymbiotica (Prokaryotes > Bacteria > Enterobacteria > Photorhabdus)
Derived from the reference map by orthology, which does not show that the pathway is active here.

Reaction sequence 1
1. Phosphoenolpyruvate + CO2 => Oxaloacetate. Orthophosphate + Oxaloacetate <=> H2O + Phosphoenolpyruvate + CO2 (R00345, EC 4.1.1.31). Catalysed by phosphoenolpyruvate carboxylase: ppc (PAU_04239).
2. Oxaloacetate => (S)-Malate. (S)-Malate + NAD+ <=> Oxaloacetate + NADH + H+ (R00342, EC 1.1.1.37). Catalysed by malate dehydrogenase: mdh (PAU_04048).

Reaction sequence 2 (genes listed for only part of it)
1. CO2 + D-Ribulose 1,5-bisphosphate => 3-Phospho-D-glycerate. Reaction R00024. No gene is listed for this step.
2. 3-Phospho-D-glycerate => 3-Phospho-D-glyceroyl phosphate. ATP + 3-Phospho-D-glycerate <=> ADP + 3-Phospho-D-glyceroyl phosphate (R01512, EC 2.7.2.3). Catalysed by phosphoglycerate kinase: pgk (PAU_00878).
3. 3-Phospho-D-glyceroyl phosphate => D-Glyceraldehyde 3-phosphate. D-Glyceraldehyde 3-phosphate + Orthophosphate + NAD+ <=> 3-Phospho-D-glyceroyl phosphate + NADH + H+ (R01061, EC 1.2.1.12). Catalysed by glyceraldehyde 3-phosphate dehydrogenase (phosphorylating): gapA (PAU_01974).
4. D-Glyceraldehyde 3-phosphate <=> Glycerone phosphate (R01015, EC 5.3.1.1). Catalysed by triosephosphate isomerase (TIM): tpiA (PAU_04262).
5. D-Glyceraldehyde 3-phosphate + Glycerone phosphate => D-Fructose 1,6-bisphosphate. D-Fructose 1,6-bisphosphate <=> Glycerone phosphate + D-Glyceraldehyde 3-phosphate (R01068, EC 4.1.2.13). Catalysed by fructose-bisphosphate aldolase, class II: fba (PAU_00879); fructose-bisphosphate aldolase, class I: fbaB (PAU_01758).
6. D-Fructose 1,6-bisphosphate => D-Fructose 6-phosphate. D-Fructose 1,6-bisphosphate + H2O <=> D-Fructose 6-phosphate + Orthophosphate (R00762, EC 3.1.3.11). Catalysed by fructose-1,6-bisphosphatase I: fbp (PAU_04051).
7. D-Fructose 6-phosphate + D-Glyceraldehyde 3-phosphate <=> D-Erythrose 4-phosphate + D-Xylulose 5-phosphate (R01067, EC 2.2.1.1). Catalysed by transketolase: tktA (PAU_00868).
8. D-Erythrose 4-phosphate + Glycerone phosphate => Sedoheptulose 1,7-bisphosphate. Sedoheptulose 1,7-bisphosphate <=> Glycerone phosphate + D-Erythrose 4-phosphate (R01829, EC 4.1.2.13). Catalysed by fructose-bisphosphate aldolase, class II: fba; fructose-bisphosphate aldolase, class I: fbaB.
9. From the product of step 7: D-Erythrose 4-phosphate + D-Fructose 6-phosphate => Sedoheptulose 7-phosphate + D-Glyceraldehyde 3-phosphate. Sedoheptulose 7-phosphate + D-Glyceraldehyde 3-phosphate <=> D-Erythrose 4-phosphate + D-Fructose 6-phosphate (R08575, EC 2.2.1.2). Catalysed by transaldolase: tal (PAU_00538).
10. From the product of step 8: Sedoheptulose 1,7-bisphosphate => Sedoheptulose 7-phosphate. Reaction R01845. No gene is listed for this step.
11. Sedoheptulose 7-phosphate + D-Glyceraldehyde 3-phosphate <=> D-Ribose 5-phosphate + D-Xylulose 5-phosphate (R01641, EC 2.2.1.1). Catalysed by transketolase: tktA.
12. D-Ribose 5-phosphate <=> D-Ribulose 5-phosphate (R01056, EC 5.3.1.6). Catalysed by ribose 5-phosphate isomerase A: rpiA (PAU_01151).
13. From the product of step 11: D-Xylulose 5-phosphate => D-Ribulose 5-phosphate. D-Ribulose 5-phosphate <=> D-Xylulose 5-phosphate (R01529, EC 5.1.3.1). Catalysed by ribulose-phosphate 3-epimerase: rpe (PAU_00068).
14. D-Ribulose 5-phosphate => D-Ribulose 1,5-bisphosphate. ATP + D-Ribulose 5-phosphate <=> ADP + D-Ribulose 1,5-bisphosphate (R01523, EC 2.7.1.19). Catalysed by phosphoribulokinase: prkB (PAU_00308).

Further reactions
* Oxaloacetate => Phosphoenolpyruvate. ATP + Oxaloacetate <=> ADP + Phosphoenolpyruvate + CO2 (R00341, EC 4.1.1.49). Catalysed by phosphoenolpyruvate carboxykinase (ATP): pckA (PAU_00083).
* (S)-Malate <=> Pyruvate + CO2. (S)-Malate + NADP+ <=> Pyruvate + CO2 + NADPH + H+ (R00216, EC 1.1.1.40). Catalysed by malate dehydrogenase (oxaloacetate-decarboxylating)(NADP+): maeB (PAU_01820).

Name of this pathway: Carbon fixation in photosynthetic organisms - Photorhabdus asymbiotica
KEGG pathway pay00710
Class: Metabolism > Energy metabolism

Modules complete in this genome
* CAM (Crassulacean acid metabolism), dark (M00168)
